Pyridoxal phosphate biosynthesis in Olleya Bg11-27

Genome GCF_002831645.1 (Bacteroidota); 4 of 8 orthologous groups present.

- dxs, Deoxyxylulose-5-phosphate synthase (COG1154; EC 2.2.1.7): CW732_RS05215 (WP_101016528.1, 590 aa)
- pdxA, 4-hydroxy-L-threonine phosphate dehydrogenase PdxA (COG1995; EC 1.1.1.262): CW732_RS02675 (WP_101015712.1, 348 aa)
- pdxJ, Pyridoxine 5'-phosphate synthase PdxJ (COG0854; EC 2.6.99.2): CW732_RS00500 (WP_101015315.1, 237 aa)
- pdxH, Pyridoxine/pyridoxamine 5'-phosphate oxidase (COG0259; EC 1.4.3.5): CW732_RS11425 (WP_101018350.1, 215 aa)
Not found in this genome: PdxB (COG1052), pdxK (COG2240), SNZ1 (COG0214), SNZ2 (COG0311)
